Thiamine metabolism - Sciurus carolinensis (gray squirrel)
KEGG pathway ncar00730
Organism: Sciurus carolinensis (gray squirrel) (Eukaryotes > Animals > Mammals > Rodents)
Genes are placed on KEGG's reference pathway by orthology. The organism may not use every step.
Class: Metabolism > Metabolism of cofactors and vitamins

[Reactions]
* Thiamin monophosphate => Thiamine. Thiamin monophosphate + H2O <=> Thiamine + Orthophosphate (R02135, EC 3.1.3.1, 3.1.3.2). Catalysed by alkaline phosphatase: Alpl (124959888), 124979549, 124980167, 124980250, 124981382; low molecular weight phosphotyrosine protein phosphatase: Acp1 (124962774), 124979627.
* Thiamine => Thiamin diphosphate. ATP + Thiamine <=> AMP + Thiamin diphosphate (R00619, EC 2.7.6.2). Catalysed by thiamine pyrophosphokinase: Tpk1 (124991553).
* Thiamin diphosphate => Thiamin monophosphate. Thiamin diphosphate + H2O <=> Thiamin monophosphate + Orthophosphate (R00615, EC 3.6.1.15). Catalysed by nucleoside-triphosphatase: 124961054, 124961200, Ntpcr (124962269), 124974102, 124974572.
* Thiamin triphosphate => Thiamin diphosphate. Thiamin triphosphate + H2O <=> Thiamin diphosphate + Orthophosphate (R00618, EC 3.6.1.28). Catalysed by thiamine-triphosphatase: Thtpa (124976658).
* Thiamin diphosphate => Thiamin triphosphate. Thiamin diphosphate + ADP <=> Thiamin triphosphate + AMP (R11319, EC 2.7.4.3). Catalysed by adenylate kinase: Ak2 (124964210), Ak8 (124964628), Ak1 (124965005), Ak5 (124967323), 124967893, 124975135, Ak7 (124978099), Ak4 (124987650).
* [Enzyme]-cysteine + L-Cysteine => [Enzyme]-S-sulfanylcysteine. [Enzyme]-cysteine + L-Cysteine <=> [Enzyme]-S-sulfanylcysteine + L-Alanine (R07460, EC 2.8.1.7). Catalysed by cysteine desulfurase: Nfs1 (124978114).
